Glycosylphosphatidylinositol-anchor biosynthesis in Ciona savignyi

Class: Glycolipid biosynthesis. Proteins placed by automatic annotation (unreviewed entries).

Other members. Genes: ENSCSAVG00000000474.1 (H2Y686), ENSCSAVG00000000716.1 (H2Y7I1), ENSCSAVG00000002249.1 (H2YEQ2), ENSCSAVG00000002809.1 (H2YHC0), ENSCSAVG00000003698.1 (H2YLJ2), ENSCSAVG00000005007.1 (H2YSX7), ENSCSAVG00000005423.1 (H2YV43), ENSCSAVG00000006074.1 (H2YY96), ENSCSAVG00000006760.1 (H2Z1S6), ENSCSAVG00000007715.1 (H2Z6C6), ENSCSAVG00000010887.1 (H2ZLS6)
